# Biosynthesis of various siderophores - Streptomyces secundicynarae
KEGG pathway ssec00975
Organism: Streptomyces secundicynarae (Prokaryotes > Bacteria > Actinomycetota > Streptomyces)
Projected from a reference pathway through KEGG orthologs, so not all of it need apply to this organism.
Only part of this genome's gene assignments is listed here.
Class: Metabolism > Biosynthesis of other secondary metabolites

Genes:
desA (ABZO29_27745): lysine decarboxylase [K28682; EC 4.1.1.18]
